Pantothenate and CoA biosynthesis in unclassified Ruminococcaceae (metagenomic species pangenome msp_1422)
Subsystem of Gut microbiome atlas model msp_1422, a genome-scale metabolic model of unclassified Ruminococcaceae (metagenomic species pangenome msp_1422). It holds 9 reactions.
The model file names no subsystems; reactions are grouped by the subsystem or pathway that their identifiers have in BiGG, VMH, KEGG or MetaCyc, so a group may be only a fragment of its pathway.

- 2 Pyruvate + H+ → CO2 + ALCTT in the cytosol. 2-Acetolactate pyruvate-lyase (carboxylating) (EC 2.2.1.6, 4.1.3.18), no gene assigned.
- NADPH + H+ + ALCTT → NADP + 2,3-Dihydroxy-isovalerate in the cytosol. 2,3-Dihydroxy-3-methylbutanoate:NADP+ oxidoreductase (isomerizing) (EC 1.1.1.86), no gene assigned.
- 2,3-Dihydroxy-isovalerate → H2O + 3-Methyl-2-oxobutanoate in the cytosol. 2,3-Dihydroxy-3-methylbutanoate hydro-lyase (EC 4.2.1.9), no gene assigned.
- ATP + Pantetheine → ADP + Phosphopantetheine in the cytosol. ATP:pantothenate 4'-phosphotransferase (EC 2.7.1.33, 2.7.1.34), no gene assigned.
- ATP + Phosphopantetheine ⇌ PPi + Dephospho-CoA in the cytosol. ATP:pantetheine-4'-phosphate adenylyltransferase (EC 2.7.7.3), no gene assigned.
- ATP + Dephospho-CoA → ADP + CoA in the cytosol. ATP:dephospho-CoA 3'-phosphotransferase (EC 2.7.1.24), no gene assigned.
- ATP + N-Pantothenoylcysteine ⇌ ADP + (R)-4'-Phosphopantothenoyl-L-cysteine in the cytosol. ATP:pantothenate 4'-phosphotransferase (EC 2.7.1.33), no gene assigned.
- H+ + (R)-4'-Phosphopantothenoyl-L-cysteine → CO2 + Phosphopantetheine in the cytosol. N-[(R)-4'-Phosphopantothenoyl]-L-cysteine carboxy-lyase (EC 4.1.1.36), no gene assigned.
- ATP + PAN → ADP + 4-phosphopantothenate in the cytosol. ATP:pantothenate 4'-phosphotransferase (EC 2.7.1.33), no gene assigned.